Glutathione biosynthesis in Microbotryum lychnidis-dioicae p1A1 Lamole

Class: Sulfur metabolism. Proteins placed by automatic annotation (unreviewed entries).

Sub-pathway: glutathione from L-cysteine and L-glutamate
Step 1 of 2: glutamate--cysteine ligase (EC 6.3.2.2). Genes: MVLG_06136 (U5HGC5)
  L-cysteine + L-glutamate + ATP = gamma-L-glutamyl-L-cysteine + ADP + phosphate + H(+) [RHEA:13285]
Step 2 of 2: glutathione synthase (EC 6.3.2.3). Genes: MVLG_04173 (U5HAE2)
  gamma-L-glutamyl-L-cysteine + glycine + ATP = glutathione + ADP + phosphate + H(+) [RHEA:13557]
